Organism: Glossina palpalis gambiensis. Proteins placed by automatic annotation (unreviewed entries).

Member: protein xylosyltransferase (EC 2.4.2.26). Genes: GPPI041610 (A0A1B0BVC3)
  L-seryl-[protein] + UDP-alpha-D-xylose = 3-O-(beta-D-xylosyl)-L-seryl-[protein] + UDP + H(+) [RHEA:50192]
Other members. Genes: GPPI010247 (A0A1B0AVQ5)

Pathway: heparan sulfate biosynthesis (glycan metabolism) in Glossina palpalis gambiensis.
